Pathway: Breast cancer - Mus pahari (shrew mouse)
KEGG pathway mpah05224
Organism: Mus pahari (shrew mouse) (Eukaryotes > Animals > Mammals > Rodents)
Projected from a reference pathway through KEGG orthologs, so not all of it need apply to this organism.
Class: Human Diseases > Cancer: specific types

Breast cancer is the leading cause of cancer death among women worldwide. The vast majority of breast cancers are carcinomas that originate from cells lining the milk-forming ducts of the mammary gland. The molecular subtypes of breast cancer, which are based on the presence or absence of hormone receptors (estrogen and progesterone subtypes) and human epidermal growth factor receptor-2 (HER2), include: hormone receptor positive and HER2 negative (luminal A subtype), hormone receptor positive and HER2 positive (luminal B subtype), hormone receptor negative and HER2 positive (HER2 positive), and hormone receptor negative and HER2 negative (basal-like or triple-negative breast cancers (TNBCs)). Hormone receptor positive breast cancers are largely driven by the estrogen/ER pathway. In HER2 positive breast tumours, HER2 activates the PI3K/AKT and the RAS/RAF/MAPK pathways, and stimulate cell growth, survival and differentiation. In patients suffering from TNBC, the deregulation of various signalling pathways (Notch and Wnt/beta-catenin), EGFR protein have been confirmed. In the case of breast cancer only 8% of all cancers are hereditary, a phenomenon linked to genetic changes in BRCA1 or BRCA2. Somatic mutations in only three genes (TP53, PIK3CA and GATA3) occurred at >10% incidence across all breast cancers.

Interactions and regulation (reference wiring, genes placed by orthology):
Estradiol-17beta binds the complex of Ncoa1/Ncoa3 + Fos/Jun/Sp1 + Esr1/Esr2.
Esr1/Esr2 induces expression of Ccnd1 and Myc.
Estradiol-17beta binds Esr1/Esr2.
Progesterone binds Pgr.
Estradiol-17beta binds the complex of Ncoa1/Ncoa3 + Esr1/Esr2.
Progesterone binds the complex of Pgr + Ncoa1/Ncoa3.
Fgf1 group (Fgf1, Fgf2, Fgf16, Fgf17, Fgf7, Fgf8, Fgf9, Fgf3, Fgf18, Fgf20, Fgf6, Fgf22, Fgf5, Fgf4, Fgf10, Fgf19, Fgf21, Fgf23) activates Fgfr1.
Fgfr1 activates Shc1 group (Shc1, Shc2, Shc3, Shc4) and Pik3cd group (Pik3cd, Pik3ca, Pik3cb, Pik3r1, Pik3r2, Pik3r3).
Shc1 group activates Grb2.
Grb2 activates Sos1/Sos2.
Sos1/Sos2 activates Hras group (Hras, Kras, Nras, 110318967 [HRAS], 110338480 [HRAS], 110333346 [HRAS]).
Hras group activates Araf/Braf/Raf1.
Araf/Braf/Raf1 activates Map2k1/Map2k2 by phosphorylation.
Map2k1/Map2k2 activates Mapk1/Mapk3 by phosphorylation.
Pik3cd group activates Phosphatidylinositol-3,4,5-trisphosphate.
Phosphatidylinositol-3,4,5-trisphosphate activates Akt2/Akt1/Akt3.
Akt2/Akt1/Akt3 indirectly activates Mtor.
Mtor activates Rps6kb2/Rps6kb1.
Erbb2 activates Shc1 group and Pik3cd group.
Pten inhibits Phosphatidylinositol-3,4,5-trisphosphate by dephosphorylation.
Pgr induces expression of Wnt1/Wnt4 and Tnfsf11.
Igf1 activates Igf1r.
Igf1r activates Shc1 group and Pik3cd group.
Egf activates Egfr.
Egfr activates Shc1 group and Pik3cd group.
Tp53 has lost its interaction with Cdkn1a, Gadd45a/Gadd45b/Gadd45g, Bax, Bak1, Ddb2 and Polk.
The complex of Cdk4/Cdk6 + Ccnd1 phosphorylates Rb1.
Rb1 dissociates from E2f1/E2f2/E2f3.
Jag1/Jag2 activates Notch1 group (Notch1, Notch2, Notch3, Notch4).
Notch1 group induces expression of Erbb2, Hes1/Hes5, Hey1/Heyl/Hey2 and Flt4.
Hes1/Hes5 induces expression of Ccnd1, Cdkn1a, Myc, Nfkb2 and Erbb2.
Hey1/Heyl/Hey2 induces expression of Ccnd1, Cdkn1a, Myc, Nfkb2 and Erbb2.
Kit activates Shc1 group and Pik3cd group.
Dll1/Dll3/Dll4 activates Notch1 group.
Wnt2 group (Wnt2, Wnt2b, Wnt3, Wnt3a, Wnt4, Wnt5b, Wnt5a, Wnt6, Wnt7a, Wnt7b, Wnt8b, Wnt8a, Wnt9a, Wnt9b, Wnt10b, Wnt10a, Wnt11, Wnt16, Wnt1) activates the complex of Lrp5/Lrp6 + Fzd1 group (Fzd1, Fzd7, Fzd2, Fzd3, Fzd4, Fzd5, Fzd8, Fzd6, Fzd10, Fzd9).
Fzd1 group activates Dvl3/Dvl1/Dvl2.
Dvl3/Dvl1/Dvl2 inhibits Gsk3b.
Gsk3b inhibits Ctnnb1 by phosphorylation.
Gsk3b binds Axin1/Axin2.
Axin1/Axin2 binds Apc/Apc2.
Ctnnb1 binds Csnk1a1.
Ctnnb1 activates Tcf7 group (Tcf7, Tcf7l1, Tcf7l2, Lef1).
Tcf7 group induces expression of Myc and Ccnd1.
Frat1/Frat2/110324178 [FRAT1] binds Dvl3/Dvl1/Dvl2.

Genes:
Esr1 (110337903): estrogen receptor isoform X1 [K08550]
Esr2 (110324053): estrogen receptor beta [K08551]
Ncoa1 (110323985): nuclear receptor coactivator 1 isoform X1 [K09101; EC 2.3.1.48]
Ncoa3 (110318560): nuclear receptor coactivator 3 [K11256; EC 2.3.1.48]
Fos (110324365): proto-oncogene c-Fos isoform X1 [K04379]
Jun (110323252): transcription factor AP-1 [K04448]
Sp1 (110334488): transcription factor Sp1 isoform X1 [K04684]
Ccnd1 (110322378): G1/S-specific cyclin-D1 [K04503]
Myc (110334656): myc proto-oncogene protein [K04377]
Pgr (110327945): progesterone receptor isoform X1 [K08556]
Wnt1 (110335204): proto-oncogene Wnt-1 [K03209]
Wnt4 (110323343): protein Wnt-4 isoform X1 [K00408]
Tnfsf11 (110325778): tumor necrosis factor ligand superfamily member 11 isoform X1 [K05473]
Erbb2 (110331339): receptor tyrosine-protein kinase erbB-2 [K05083; EC 2.7.10.1]
Fgf1 (110333309): fibroblast growth factor 1 isoform X1 [K18496]
Fgf2 (110320512): fibroblast growth factor 2 isoform X1 [K18497]
Fgf16 (110314005): fibroblast growth factor 16 [K04358]
Fgf17 (110325648): fibroblast growth factor 17 isoform X1 [K04358]
Fgf7 (110318603): fibroblast growth factor 7 [K04358]
Fgf8 (110326486): fibroblast growth factor 8 isoform X1 [K04358]
Fgf9 (110325518): fibroblast growth factor 9 [K04358]
Fgf3 (110337766): fibroblast growth factor 3 [K04358]
Fgf18 (110332000): fibroblast growth factor 18 [K04358]
Fgf20 (110336807): fibroblast growth factor 20 [K04358]
Fgf6 (110317154): fibroblast growth factor 6 [K04358]
Fgf22 (110327081): fibroblast growth factor 22 isoform X1 [K04358]
Fgf5 (110330786): fibroblast growth factor 5 isoform X1 [K04358]
Fgf4 (110336606): fibroblast growth factor 4 [K04358]
Fgf10 (110329060): fibroblast growth factor 10 [K04358]
Fgf19 (110334904): fibroblast growth factor 19 [K22603]
Fgf21 (110338839): fibroblast growth factor 21 [K22429]
Fgf23 (110317286): fibroblast growth factor 23 [K22428]
Fgfr1 (110336809): fibroblast growth factor receptor 1 [K04362; EC 2.7.10.1]
Igf1 (110326668): insulin-like growth factor I isoform X1 [K05459]
Igf1r (110324292): insulin-like growth factor 1 receptor isoform X1 [K05087; EC 2.7.10.1]
Egf (110320006): pro-epidermal growth factor isoform X1 [K04357]
Egfr (110330480): epidermal growth factor receptor isoform X1 [K04361; EC 2.7.10.1]
Kit (110330230): mast/stem cell growth factor receptor Kit isoform X1 [K05091; EC 2.7.10.1]
Shc1 (110320247): SHC-transforming protein 1 isoform X1 [K06279]
Shc2 (110326457): SHC-transforming protein 2 [K17447]
Shc3 (110333751): SHC-transforming protein 3 isoform X1 [K17448]
Shc4 (110318126): SHC-transforming protein 4 [K17449]
Grb2 (110331195): growth factor receptor-bound protein 2 isoform X1 [K04364]
Sos1 (110335780): son of sevenless homolog 1 [K03099]
Sos2 (110324314): son of sevenless homolog 2 isoform X1 [K03099]
110318967: GTPase HRas-like isoform X1 [K02833]
Hras (110319567): GTPase HRas [K02833]
110338480: GTPase HRas-like [K02833]
110333346: GTPase HRas-like [K02833]
Kras (110316221): GTPase KRas isoform X1 [K07827]
Nras (110320340): GTPase NRas [K07828]
Araf (110314283): serine/threonine-protein kinase A-Raf [K08845; EC 2.7.11.1]
Braf (110316269): serine/threonine-protein kinase B-raf [K04365; EC 2.7.11.1]
Raf1 (110314893): RAF proto-oncogene serine/threonine-protein kinase isoform X1 [K04366; EC 2.7.11.1]
Map2k1 (110327244): dual specificity mitogen-activated protein kinase kinase 1 [K04368; EC 2.7.12.2]
Map2k2 (110326321): dual specificity mitogen-activated protein kinase kinase 2 isoform X1 [K04369; EC 2.7.12.2]
Mapk1 (110329343): mitogen-activated protein kinase 1 isoform X1 [K04371; EC 2.7.11.24]
Mapk3 (110320020): mitogen-activated protein kinase 3 isoform X1 [K04371; EC 2.7.11.24]
Pik3cd (110323448): phosphatidylinositol 4,5-bisphosphate 3-kinase catalytic subunit delta isoform isoform X1 [K00922; EC 2.7.1.153]
Pik3ca (110319750): phosphatidylinositol 4,5-bisphosphate 3-kinase catalytic subunit alpha isoform isoform X1 [K00922; EC 2.7.1.153]
Pik3cb (110327251): phosphatidylinositol 4,5-bisphosphate 3-kinase catalytic subunit beta isoform isoform X1 [K00922; EC 2.7.1.153]
Pik3r1 (110328811): phosphatidylinositol 3-kinase regulatory subunit alpha isoform X1 [K02649]
Pik3r2 (110336420): phosphatidylinositol 3-kinase regulatory subunit beta [K02649]
Pik3r3 (110322865): phosphatidylinositol 3-kinase regulatory subunit gamma isoform X1 [K02649]
Pten (110312812): phosphatidylinositol 3,4,5-trisphosphate 3-phosphatase and dual-specificity protein phosphatase PTEN [K01110; EC 3.1.3.16, 3.1.3.48, 3.1.3.67]
Akt2 (110317258): RAC-beta serine/threonine-protein kinase isoform X1 [K04456; EC 2.7.11.1]
Akt1 (110324386): RAC-alpha serine/threonine-protein kinase isoform X1 [K04456; EC 2.7.11.1]
Akt3 (110322284): RAC-gamma serine/threonine-protein kinase [K04456; EC 2.7.11.1]
Mtor (110323363): serine/threonine-protein kinase mTOR [K07203; EC 2.7.11.1]
Rps6kb2 (110315992): ribosomal protein S6 kinase beta-2 [K04688; EC 2.7.11.1]
Rps6kb1 (110331448): ribosomal protein S6 kinase beta-1 isoform X1 [K04688; EC 2.7.11.1]
Jag1 (110317574): protein jagged-1 [K06052]
Jag2 (110324260): protein jagged-2 isoform X1 [K21635]
Dll1 (110338215): delta-like protein 1 isoform X1 [K06051]
Dll3 (110326973): delta-like protein 3 isoform X1 [K06051]
Dll4 (110318243): delta-like protein 4 isoform X1 [K06051]
Notch1 (110318758): neurogenic locus notch homolog protein 1 [K02599]
Notch2 (110319730): neurogenic locus notch homolog protein 2 [K20994]
Notch3 (110335972): LOW QUALITY PROTEIN: neurogenic locus notch homolog protein 3 [K20995]
Notch4 (110335523): neurogenic locus notch homolog protein 4 [K20996]
Hes1 (110329664): transcription factor HES-1 [K06054]
Hes5 (110323377): transcription factor HES-5 [K06055]
Hey1 (110320084): hairy/enhancer-of-split related with YRPW motif protein 1 [K09091]
Heyl (110323441): hairy/enhancer-of-split related with YRPW motif-like protein [K09091]
Hey2 (110338033): hairy/enhancer-of-split related with YRPW motif protein 2 [K09091]
Flt4 (110331550): vascular endothelial growth factor receptor 3 [K05097; EC 2.7.10.1]
Cdkn1a (110338236): cyclin-dependent kinase inhibitor 1 [K06625]
Nfkb2 (110317480): nuclear factor NF-kappa-B p100 subunit isoform X1 [K04469]
Wnt2 (110316416): protein Wnt-2 [K00182]
Wnt2b (110320339): protein Wnt-2b [K00182]
Wnt3 (110331952): proto-oncogene Wnt-3 [K00312]
Wnt3a (110331285): protein Wnt-3a [K00312]
Wnt5b (110316538): protein Wnt-5b [K00444]
Wnt5a (110325571): protein Wnt-5a isoform X1 [K00444]
Wnt6 (110321884): protein Wnt-6 [K00445]
Wnt7a (110316305): protein Wnt-7a [K00572]
Wnt7b (110335001): protein Wnt-7b isoform X1 [K00572]
Wnt8b (110330357): protein Wnt-8b [K00714]
Wnt8a (110333515): protein Wnt-8a [K00714]
Wnt9a (110331284): protein Wnt-9a isoform X1 [K01064]
Wnt9b (110332442): protein Wnt-9b [K01064]
Wnt10b (110335137): protein Wnt-10b isoform X1 [K01357]
Wnt10a (110322230): protein Wnt-10a [K01357]
Wnt11 (110325401): protein Wnt-11 isoform X1 [K01384]
Wnt16 (110317136): protein Wnt-16 [K01558]
Fzd1 (110316646): frizzled-1 [K02432]
Fzd7 (110321753): frizzled-7 [K02432]
Fzd2 (110331922): frizzled-2 [K02235]
Fzd3 (110325524): frizzled-3 [K02329]
Fzd4 (110325899): frizzled-4 [K02354]
Fzd5 (110321741): frizzled-5 [K02375]
Fzd8 (110333155): frizzled-8 [K02375]
Fzd6 (110334890): frizzled-6 [K02376]
Fzd10 (110339184): frizzled-10 [K02842]
Fzd9 (110312856): frizzled-9 [K02842]
Lrp5 (110338873): low-density lipoprotein receptor-related protein 5 [K03068]
Lrp6 (110314261): low-density lipoprotein receptor-related protein 6 isoform X1 [K03068]
Dvl3 (110329595): segment polarity protein dishevelled homolog DVL-3 isoform X1 [K02353]
Dvl1 (110323116): segment polarity protein dishevelled homolog DVL-1 isoform X1 [K02353]
Dvl2 (110331183): segment polarity protein dishevelled homolog DVL-2 isoform X1 [K02353]
110324178: proto-oncogene FRAT1-like [K03069]
Frat1 (110329160): proto-oncogene FRAT1 [K03069]
Frat2 (110331957): GSK-3-binding protein FRAT2 [K03096]
Gsk3b (110329614): glycogen synthase kinase-3 beta isoform X1 [K03083; EC 2.7.11.26]
Axin1 (110338127): axin-1 isoform X1 [K02157]
Axin2 (110331423): axin-2 [K04385]
Apc (110333195): adenomatous polyposis coli protein isoform X1 [K02085]
Apc2 (110326173): adenomatous polyposis coli protein 2 isoform X1 [K02085]
Ctnnb1 (110328516): catenin beta-1 isoform X1 [K02105]
Csnk1a1 (110333354): casein kinase I isoform X1 [K08957; EC 2.7.11.1]
Tcf7 (110332085): transcription factor 7 isoform X1 [K02620]
Tcf7l1 (110315696): transcription factor 7-like 1 isoform X1 [K04490]
Tcf7l2 (110313411): transcription factor 7-like 2 isoform X1 [K04491]
Lef1 (110319903): lymphoid enhancer-binding factor 1 isoform X1 [K04492]
Tp53 (110331731): cellular tumor antigen p53 isoform X1 [K04451]
Gadd45a (110316550): growth arrest and DNA damage-inducible protein GADD45 alpha isoform X1 [K04402]
Gadd45b (110326839): growth arrest and DNA damage-inducible protein GADD45 beta [K04402]
Gadd45g (110333844): growth arrest and DNA damage-inducible protein GADD45 gamma [K04402]
Bax (110320030): apoptosis regulator BAX isoform X1 [K02159]
Bak1 (110338169): bcl-2 homologous antagonist/killer isoform X1 [K14021]
Ddb2 (110319597): DNA damage-binding protein 2 isoform X1 [K10140]
Polk (110329143): DNA polymerase kappa isoform X1 [K03511; EC 2.7.7.7]
Cdk4 (110326196): cyclin-dependent kinase 4 [K02089; EC 2.7.11.22]
Cdk6 (110316496): cyclin-dependent kinase 6 [K02091; EC 2.7.11.22]
Rb1 (110325233): retinoblastoma-associated protein [K06618]
E2f1 (110318578): transcription factor E2F1 [K17454]
E2f2 (110323461): transcription factor E2F2 [K09389]
E2f3 (110333784): transcription factor E2F3 isoform X1 [K06620]
Brca1 (110331180): breast cancer type 1 susceptibility protein isoform X1 [K10605; EC 2.3.2.27]
Brca2 (110312957): breast cancer type 2 susceptibility protein [K08775]

Compounds on the reference map, across all species:
Progesterone; Estradiol-17beta; Phosphatidylinositol-3,4,5-trisphosphate

Related pathways:
Homologous recombination; MAPK signaling pathway; Cell cycle; p53 signaling pathway; PI3K-Akt signaling pathway; Wnt signaling pathway; Notch signaling pathway; Estrogen signaling pathway
